Phosphonate and phosphinate metabolism - Cryptococcus deuterogattii
KEGG pathway cdeu00440
Organism: Cryptococcus deuterogattii (Eukaryotes > Fungi > Basidiomycetes > Tremellomycetes)
Derived from the reference map by orthology, which does not show that the pathway is active here.
Class: Metabolism > Metabolism of other amino acids

[Reactions]
* CMP-2-aminoethylphosphonate => Diacylglyceryl-2-aminoethylphosphonate. CMP-2-aminoethylphosphonate + 1,2-Diacyl-sn-glycerol <=> CMP + Diacylglyceryl-2-aminoethylphosphonate (R04920, EC 2.7.8.1). Catalysed by ethanolaminephosphotransferase: CNBG_2010.
* N-Trimethyl-2-aminoethylphosphonate => CMP-N-trimethyl-2-aminoethylphosphonate. CTP + N-Trimethyl-2-aminoethylphosphonate <=> Diphosphate + CMP-N-trimethyl-2-aminoethylphosphonate (R02590, EC 2.7.7.15). Catalysed by choline-phosphate cytidylyltransferase: CNBG_1483.
